Pentose and glucuronate interconversions - Deinococcus geothermalis
KEGG pathway dge00040
Organism: Deinococcus geothermalis (Prokaryotes > Bacteria > Deinococcota > Deinococcus)
Genes are placed on KEGG's reference pathway by orthology. The organism may not use every step.
Class: Metabolism > Carbohydrate metabolism

## Reactions
* UDP-glucose <=> UDP-glucuronate. UDP-glucose + H2O + 2 NAD+ <=> UDP-glucuronate + 2 NADH + 2 H+ (R00286, EC 1.1.1.22). Catalysed by UDPglucose 6-dehydrogenase: Dgeo_2649.
* Xylitol <=> D-Xylulose. Xylitol + NAD+ <=> D-Xylulose + NADH + H+ (R01896, EC 1.1.1.14). Catalysed by L-iditol 2-dehydrogenase: Dgeo_2864.
* D-Xylulose <=> D-Xylulose 5-phosphate. ATP + D-Xylulose <=> ADP + D-Xylulose 5-phosphate (R01639, EC 2.7.1.17). Catalysed by xylulokinase: Dgeo_2691, Dgeo_2863.
* L-Xylulose <=> L-Xylulose 1-phosphate. ATP + L-Xylulose <=> ADP + L-Xylulose 1-phosphate (R01902, EC 2.7.1.5). Catalysed by rhamnulokinase: Dgeo_2453.
* L-Xylulose <=> L-Lyxose (R01906, EC 5.3.1.-). Catalysed by L-rhamnose isomerase / sugar isomerase: Dgeo_2455.
* D-Xylose <=> D-Xylulose (R01432, EC 5.3.1.5). Catalysed by xylose isomerase: Dgeo_2692.
* D-Ribulose 5-phosphate <=> D-Xylulose 5-phosphate (R01529, EC 5.1.3.1). Catalysed by ribulose-phosphate 3-epimerase: Dgeo_1319.
